Methane metabolism - Staphylococcus argenteus
KEGG pathway suh00680
Organism: Staphylococcus argenteus (Prokaryotes > Bacteria > Bacilli > Staphylococcus)
Projected from a reference pathway through KEGG orthologs, so not all of it need apply to this organism.
Class: Metabolism > Energy metabolism

Formaldehyde assimilation, ribulose monophosphate pathway (module M00345, complete in this genome)
1) D-Ribulose 5-phosphate + Formaldehyde <=> D-arabino-Hex-3-ulose 6-phosphate (R05338, EC 4.1.2.43). Catalysed by 3-hexulose-6-phosphate synthase: SAMSHR1132_05140.
2) D-arabino-Hex-3-ulose 6-phosphate <=> D-Fructose 6-phosphate (R05339, EC 5.3.1.27). Catalysed by 6-phospho-3-hexuloisomerase: SAMSHR1132_05150.
3) D-Fructose 6-phosphate => D-Fructose 1,6-bisphosphate. ATP + D-Fructose 6-phosphate <=> ADP + D-Fructose 1,6-bisphosphate (R00756, EC 2.7.1.11). Catalysed by 6-phosphofructokinase 1: SAMSHR1132_15490.
4) D-Fructose 1,6-bisphosphate <=> D-Glyceraldehyde 3-phosphate. D-Fructose 1,6-bisphosphate <=> Glycerone phosphate + D-Glyceraldehyde 3-phosphate (R01068, EC 4.1.2.13). Catalysed by fructose-bisphosphate aldolase, class I: SAMSHR1132_24210; fructose-bisphosphate aldolase, class II: SAMSHR1132_19480.

Further reactions
  Glycine => L-Serine. 5,10-Methylenetetrahydrofolate + Glycine + H2O <=> Tetrahydrofolate + L-Serine (R00945, EC 2.1.2.1). Catalysed by glycine hydroxymethyltransferase: SAMSHR1132_19360.
  2-Phospho-D-glycerate <=> Phosphoenolpyruvate. 2-Phospho-D-glycerate <=> Phosphoenolpyruvate + H2O (R00658, EC 4.2.1.11). Catalysed by enolase 1/2/3: SAMSHR1132_07220.
  Acetate <=> Acetyl phosphate. ATP + Acetate <=> ADP + Acetyl phosphate (R00315, EC 2.7.2.1). Catalysed by acetate kinase: SAMSHR1132_15610.
  Acetyl phosphate <=> Acetyl-CoA. Acetyl-CoA + Orthophosphate <=> CoA + Acetyl phosphate (R00230, EC 2.3.1.8). Catalysed by phosphate acetyltransferase: SAMSHR1132_05320.
  Acetate <=> Acetyl-CoA. ATP + Acetate + CoA <=> AMP + Diphosphate + Acetyl-CoA (R00235, EC 6.2.1.1). Catalysed by acetyl-CoA synthetase: SAMSHR1132_15830, SAMSHR1132_24240.
  D-Fructose 1,6-bisphosphate => D-Fructose 6-phosphate. D-Fructose 1,6-bisphosphate + H2O <=> D-Fructose 6-phosphate + Orthophosphate (R00762, EC 3.1.3.11). Catalysed by fructose-1,6-bisphosphatase III: SAMSHR1132_23370.
  3-Phospho-D-glycerate => 3-Phosphonooxypyruvate. 3-Phospho-D-glycerate + NAD+ <=> 3-Phosphonooxypyruvate + NADH + H+ (R01513, EC 1.1.1.95). Catalysed by D-3-phosphoglycerate dehydrogenase / 2-oxoglutarate reductase: SAMSHR1132_15740.
  L-Serine => 5,10-Methylenetetrahydromethanopterin. L-Serine + 5,6,7,8-Tetrahydromethanopterin <=> 5,10-Methylenetetrahydromethanopterin + Glycine + H2O (R09099, EC 2.1.2.1). Catalysed by glycine hydroxymethyltransferase: SAMSHR1132_19360.
  2-Phospho-D-glycerate <=> 3-Phospho-D-glycerate (R01518, EC 5.4.2.11, 5.4.2.12). Catalysed by 2,3-bisphosphoglycerate-dependent phosphoglycerate mutase: SAMSHR1132_22450, SAMSHR1132_03480; 2,3-bisphosphoglycerate-independent phosphoglycerate mutase: SAMSHR1132_07210.
  Formate => CO2. Formate + NAD+ <=> H+ + CO2 + NADH (R00519, EC 1.17.1.9). Catalysed by formate dehydrogenase: SAMSHR1132_01500; formate dehydrogenase major subunit: SAMSHR1132_21340.

Modules complete in this genome
  Formaldehyde assimilation, ribulose monophosphate pathway (M00345)
